CTP biosynthesis via de novo pathway in Granulicella pectinivorans

Class: Pyrimidine metabolism. Proteins placed by automatic annotation (unreviewed entries).

Sub-pathway: UDP from UMP (UMPK route)
Step 1 of 1: UMP kinase (EC 2.7.4.22). Genes: pyrH (SAMN05421771_3988, A0A1I6MZ49)
  UMP + ATP = UDP + ADP [RHEA:24400]

Sub-pathway: CTP from UDP
Step 2 of 2: CTP synthase (glutamine hydrolyzing) (EC 6.3.4.2). Genes: pyrG (SAMN05421771_0961, A0A1I6LMI2)
  UTP + L-glutamine + ATP + H2O = CTP + L-glutamate + ADP + phosphate + 2 H(+) [RHEA:26426]
  UTP + NH4(+) + ATP = CTP + ADP + phosphate + 2 H(+) [RHEA:16597]
  L-glutamine + H2O = L-glutamate + NH4(+) [RHEA:15889]
